Pathway: Aminobenzoate degradation - Bradyrhizobium yuanmingense CB1024
KEGG pathway byu00627
Organism: Bradyrhizobium yuanmingense CB1024 (Prokaryotes > Bacteria > Alphaproteobacteria > Hyphomicrobiales)
Genes are placed on KEGG's reference pathway by orthology. The organism may not use every step.
Only part of this genome's gene assignments is listed here.
Class: Metabolism > Xenobiotics biodegradation and metabolism

Reactions:
Benzonitrile => Benzamide. Benzonitrile + H2O <=> Benzamide (R05596, EC 4.2.1.84). Catalysed by nitrile hydratase subunit alpha: nthA (N2605_16915); nitrile hydratase subunit beta: nthB (N2605_16910).
